L-methionine biosynthesis II (plants)

Organism: Zea mays B73
Source: MaizeGDB_E2P2_B73 E2P2 pathway table (computationally predicted pathway/genome database)

Reaction steps:
1. L-homoserine + ATP => H+ + O-phospho-L-homoserine + ADP (EC 2.7.1.39; HOMOSERKIN-RXN)
   no enzyme is linked to this step in the database
2. L-cysteine + O-phospho-L-homoserine => L-cystathionine + phosphate (EC 2.5.1.48; CYSPH-RXN)
   enzyme: cystathionine gamma-synthase, encoded by Zm00001eb018300, Zm00001eb048610, Zm00001eb048620, Zm00001eb392050
3. L-cystathionine => 2-aminoprop-2-enoate + L-homocysteine (EC 4.4.1.8; RXN-15131)
   no enzyme is linked to this step in the database
4. 2-aminoprop-2-enoate => 2-iminopropanoate (RXN-15124; spontaneous)
5. 2-iminopropanoate + H2O => pyruvate + ammonium (EC 3.5.99.10; RXN-15127; spontaneous)
   enzyme: 2-iminobutanoate/2-iminopropanoate deaminase, encoded by Zm00001eb322650
6. 5-methyltetrahydropteroyl tri-L-glutamate + L-homocysteine => tetrahydropteroyl tri-L-glutamate + L-methionine (EC 2.1.1.14; HOMOCYSMET-RXN)
   enzyme: 5-methyltetrahydropteroyltriglutamate--homocysteine S-methyltransferase, encoded by Zm00001eb032290, Zm00001eb052750, Zm00001eb218320
   follows step 3

Genes (8): Zm00001eb018300, Zm00001eb048610, Zm00001eb048620, Zm00001eb392050, Zm00001eb322650, Zm00001eb032290, Zm00001eb052750, Zm00001eb218320

Identifier: PWY-702
Synonyms: L-methionine biosynthesis via O-phospho-homoserine
Pathway class: L-methionine De Novo Biosynthesis
Evidence in the reference record: computational

Summary (from the reference record of this pathway):
Methionine biosynthesis in plants differs from that in microorganisms. O-phospho-homoserine, instead of O-succinyl-homoserine, is the intermediate converting homoserine to cystathionine. Plants can utilize 5-methyltetrahydropteroyltriglutamate, S-methylmethionine, and S-adenosylmethionine as methyl donors in converting homocysteine to methionine.
